UMP biosynthesis via salvage pathway in Emergencia timonensis

Class: Pyrimidine metabolism. Proteins placed by automatic annotation (unreviewed entries).

Sub-pathway: UMP from uracil
Step 1 of 1: uracil phosphoribosyltransferase (EC 2.4.2.9). Genes: upp (DW099_12335, A0A415E1N5)
  UMP + diphosphate = 5-phospho-alpha-D-ribose 1-diphosphate + uracil [RHEA:13017]

Sub-pathway: UMP from uridine
Step 1 of 1: uridine/cytidine kinase (EC 2.7.1.48). Genes: udk (DW099_05000, A0A415E834)
  uridine + ATP = UMP + ADP + H(+) [RHEA:16825]
  cytidine + ATP = CMP + ADP + H(+) [RHEA:24674]
